A KEGG organism pathway
Organism: Metarhizium acridum (Eukaryotes > Fungi > Ascomycetes > Sordariomycetes)
Genes are placed on KEGG's reference pathway by orthology. The organism may not use every step.

[Reaction sequence 1 (genes listed for only part of it)]
1. (6Z,9Z,12Z,15Z,18Z,21Z)-Tetracosahexaenoyl-CoA => (2E,6Z,9Z,12Z,15Z,18Z,21Z)-Tetracosaheptaenoyl-CoA. (6Z,9Z,12Z,15Z,18Z,21Z)-Tetracosahexaenoyl-CoA + Oxygen <=> (2E,6Z,9Z,12Z,15Z,18Z,21Z)-Tetracosaheptaenoyl-CoA + Hydrogen peroxide (R07934, EC 1.3.3.6). Catalysed by acyl-CoA oxidase: J3458_016478 (19249439).
2. (2E,6Z,9Z,12Z,15Z,18Z,21Z)-Tetracosaheptaenoyl-CoA => (3R,6Z,9Z,12Z,15Z,18Z,21Z)-3-Hydroxytetracosahexaenoyl-CoA. Reaction R07935. No gene is listed for this step.
3. (3R,6Z,9Z,12Z,15Z,18Z,21Z)-3-Hydroxytetracosahexaenoyl-CoA => (6Z,9Z,12Z,15Z,18Z,21Z)-3-Oxotetracosahexaenoyl-CoA. Reaction R07936. No gene is listed for this step.
4. (6Z,9Z,12Z,15Z,18Z,21Z)-3-Oxotetracosahexaenoyl-CoA => (4Z,7Z,10Z,13Z,16Z,19Z)-Docosahexaenoyl-CoA. (4Z,7Z,10Z,13Z,16Z,19Z)-Docosahexaenoyl-CoA + Acetyl-CoA <=> CoA + (6Z,9Z,12Z,15Z,18Z,21Z)-3-Oxotetracosahexaenoyl-CoA (R07937, EC 2.3.1.16, 2.3.1.176). Catalysed by acetyl-CoA acyltransferase 1: J3458_004473 (19245487), POT1_1 (19247008), J3458_000852 (19249132); sterol carrier protein 2: J3458_005212 (19247872).
5. New starting compound: (6Z,9Z,12Z,15Z,18Z)-Tetracosapentaenoyl-CoA => (2E,6Z,9Z,12Z,15Z,18Z)-Tetracosahexaenoyl-CoA. (6Z,9Z,12Z,15Z,18Z)-Tetracosapentaenoyl-CoA + Oxygen <=> (2E,6Z,9Z,12Z,15Z,18Z)-Tetracosahexaenoyl-CoA + Hydrogen peroxide (R07950, EC 1.3.3.6). Catalysed by acyl-CoA oxidase: J3458_016478.
6. (2E,6Z,9Z,12Z,15Z,18Z)-Tetracosahexaenoyl-CoA => (3R,6Z,9Z,12Z,15Z,18Z)-3-Hydroxytetracosapentaenoyl-CoA. Reaction R07951. No gene is listed for this step.
7. (3R,6Z,9Z,12Z,15Z,18Z)-3-Hydroxytetracosapentaenoyl-CoA => (6Z,9Z,12Z,15Z,18Z)-3-Oxotetracosapentaenoyl-CoA. Reaction R07952. No gene is listed for this step.
8. (6Z,9Z,12Z,15Z,18Z)-3-Oxotetracosapentaenoyl-CoA => (4Z,7Z,10Z,13Z,16Z)-Docosapentaenoyl-CoA. (4Z,7Z,10Z,13Z,16Z)-Docosapentaenoyl-CoA + Acetyl-CoA <=> CoA + (6Z,9Z,12Z,15Z,18Z)-3-Oxotetracosapentaenoyl-CoA (R07953, EC 2.3.1.16, 2.3.1.176). Catalysed by acetyl-CoA acyltransferase 1: J3458_004473, POT1_1, J3458_000852; sterol carrier protein 2: J3458_005212.

[Further reactions]
  Palmitoyl-CoA => 3-Oxostearoyl-CoA + CO2 + CoA. Malonyl-CoA + Palmitoyl-CoA <=> 3-Oxostearoyl-CoA + CoA + CO2 (R07758, EC 2.3.1.199). Catalysed by fatty acid elongase 3: ELO2 (19250236).
  3-Oxostearoyl-CoA + NADPH + H+ => NADP+ + 3-Hydroxyoctadecanoyl-CoA. 3-Oxostearoyl-CoA + NADPH + H+ <=> 3-Hydroxyoctadecanoyl-CoA + NADP+ (R07759, EC 1.1.1.330). Catalysed by 17beta-estradiol 17-dehydrogenase / very-long-chain 3-oxoacyl-CoA reductase: J3458_019144 (19244318), J3458_009358 (19254175).
  3-Hydroxyoctadecanoyl-CoA => (2E)-Octadecenoyl-CoA. 3-Hydroxyoctadecanoyl-CoA <=> (2E)-Octadecenoyl-CoA + H2O (R07760, EC 4.2.1.134). Catalysed by very-long-chain (3R)-3-hydroxyacyl-CoA dehydratase: J3458_007198 (19244902).
  NADPH + H+ + (2E)-Octadecenoyl-CoA => Stearoyl-CoA. (2E)-Octadecenoyl-CoA + NADPH + H+ <=> Stearoyl-CoA + NADP+ (R07761, EC 1.3.1.93). Catalysed by very-long-chain enoyl-CoA reductase: TSC13_1 (19249956).
  Stearoyl-CoA => Oleoyl-CoA. Stearoyl-CoA + 2 Ferrocytochrome b5 + Oxygen + 2 H+ <=> Oleoyl-CoA + 2 Ferricytochrome b5 + 2 H2O (R02222, EC 1.14.19.1). Catalysed by stearoyl-CoA desaturase (Delta-9 desaturase): OLE1_1 (19245649).
  Links Oleoyl-CoA and Linoleoyl-CoA. Oleoyl-CoA + 2 Ferrocytochrome b5 + Oxygen + 2 H+ <=> Linoleoyl-CoA + 2 Ferricytochrome b5 + 2 H2O (R11043, EC 1.14.19.6). Catalysed by omega-6 fatty acid desaturase / acyl-lipid omega-6 desaturase (Delta-12 desaturase): FAH12_1 (19250939).
  Palmitoyl-CoA => Palmitoleoyl-CoA. Palmitoyl-CoA + 2 Ferrocytochrome b5 + Oxygen + 2 H+ <=> Palmitoleoyl-CoA + 2 Ferricytochrome b5 + 2 H2O (R12173, EC 1.14.19.1). Catalysed by stearoyl-CoA desaturase (Delta-9 desaturase): OLE1_1.

The pathway described above: Biosynthesis of unsaturated fatty acids - Metarhizium acridum
KEGG pathway maw01040
Class: Metabolism > Lipid metabolism

[Modules complete in this genome]
  Fatty acid elongation in endoplasmic reticulum (M00415)
